# Arabinogalactan biosynthesis - Mycobacterium - Corynebacterium freneyi
KEGG pathway cfy00572
Organism: Corynebacterium freneyi (Prokaryotes > Bacteria > Actinomycetota > Corynebacterium)
Projected from a reference pathway through KEGG orthologs, so not all of it need apply to this organism.
Class: Metabolism > Glycan biosynthesis and metabolism

Galactofuranan biosynthesis, decaprenyl phosphate + UDP-GlcNAc (+ dTDP-Rha/UDP-Galf) => GL-5 (module M00888, complete in this genome):
1) Decaprenol phosphate + UDP-N-acetyl-D-glucosamine => GlcNAc-pyrophosphoryldecaprenol. UDP-N-acetyl-D-glucosamine + Decaprenol phosphate <=> UMP + GlcNAc-pyrophosphoryldecaprenol (R12075, EC 2.7.8.35). Catalysed by UDP-GlcNAc:undecaprenyl-phosphate/decaprenyl-phosphate GlcNAc-1-phosphate transferase: I6L56_00490.
2) GlcNAc-pyrophosphoryldecaprenol + dTDP-L-rhamnose => Rhamnosyl-N-acetyl-glucosaminyl-decaprenyl diphosphate. dTDP-L-rhamnose + GlcNAc-pyrophosphoryldecaprenol <=> dTDP + Rhamnosyl-N-acetyl-glucosaminyl-decaprenyl diphosphate (R12077, EC 2.4.1.289). Catalysed by N-acetylglucosaminyl-diphospho-decaprenol L-rhamnosyltransferase: I6L56_10950.
3) Rhamnosyl-N-acetyl-glucosaminyl-decaprenyl diphosphate + UDP-alpha-D-galactofuranose => Glycolipid 3. UDP-alpha-D-galactofuranose + Rhamnosyl-N-acetyl-glucosaminyl-decaprenyl diphosphate <=> UDP + Glycolipid 3 (R12078, EC 2.4.1.287). Catalysed by rhamnopyranosyl-N-acetylglucosaminyl-diphospho-decaprenol beta-1,3/1,4-galactofuranosyltransferase: I6L56_08925.
4) Glycolipid 3 => Glycolipid 4. UDP-alpha-D-galactofuranose + Glycolipid 3 <=> UDP + Glycolipid 4 (R12079, EC 2.4.1.287). Catalysed by rhamnopyranosyl-N-acetylglucosaminyl-diphospho-decaprenol beta-1,3/1,4-galactofuranosyltransferase: I6L56_08925.
5) Glycolipid 4 => Glycolipid 5. UDP-alpha-D-galactofuranose + Glycolipid 4 <=> UDP + Glycolipid 5 (R12080, EC 2.4.1.288). Catalysed by galactofuranosylgalactofuranosylrhamnosyl-N-acetylglucosaminyl-diphospho-decaprenol beta-1,5/1,6-galactofuranosyltransferase: I6L56_07980, I6L56_08915.

Further reactions:
- AGP + Trehalose monomycolate => mAGP. Trehalose monomycolate + AGP <=> alpha,alpha-Trehalose + mAGP (R13278, EC 2.3.1.-). Catalysed by diacylglycerol O-acyltransferase / trehalose O-mycolyltransferase / mycolyltransferase Ag85: I6L56_07965.

Other genes on the map:
- I6L56_08880: galactan 5-O-arabinofuranosyltransferase [K13686; EC 2.4.2.46]
- I6L56_07825: DUF3367 domain-containing protein [K16648; EC 2.4.2.-]
- I6L56_10935: LCP family protein [K27775]

Modules complete in this genome:
- Galactofuranan biosynthesis, decaprenyl phosphate + UDP-GlcNAc (+ dTDP-Rha/UDP-Galf) => GL-5 (M00888)
